Tricarboxylic acid cycle in Litoreibacter halocynthiae

Class: Carbohydrate metabolism. Proteins placed by automatic annotation (unreviewed entries).

Sub-pathway: isocitrate from oxaloacetate
Step 1 of 2: citrate synthase (unknown stereospecificity) (EC 2.3.3.16); citrate (Si)-synthase (EC 2.3.3.1). Genes: BDE40_1047 (A0A4R7LU65)
  oxaloacetate + acetyl-CoA + H2O = citrate + CoA + H(+) [RHEA:16845]
Step 2 of 2: aconitate hydratase (EC 4.2.1.3); 2-methylisocitrate dehydratase (EC 4.2.1.99). Genes: BDE40_0610 (A0A4R7LMS8)
  citrate = D-threo-isocitrate [RHEA:10336]
  (2S,3R)-3-hydroxybutane-1,2,3-tricarboxylate = 2-methyl-cis-aconitate + H2O [RHEA:17941]

Sub-pathway: succinate from succinyl-CoA (ligase route)
Step 1 of 1: succinate--CoA ligase (ADP-forming) (EC 6.2.1.5); succinate--CoA ligase (GDP-forming) (EC 6.2.1.4). Genes: sucD (BDE40_0054, A0A4R7LLG5)
  succinate + ATP + CoA = succinyl-CoA + ADP + phosphate [RHEA:17661]
  GTP + succinate + CoA = succinyl-CoA + GDP + phosphate [RHEA:22120]
Step 1 of 1: succinate--CoA ligase (ADP-forming) (EC 6.2.1.5); succinate--CoA ligase (GDP-forming) (EC 6.2.1.4); malate--CoA ligase (EC 6.2.1.9). Genes: sucC (BDE40_0055, A0A4R7LMB6)
  succinate + ATP + CoA = succinyl-CoA + ADP + phosphate [RHEA:17661]
  GTP + succinate + CoA = succinyl-CoA + GDP + phosphate [RHEA:22120]
  (S)-malate + ATP + CoA = (S)-malyl-CoA + ADP + phosphate [RHEA:26193]

Sub-pathway: fumarate from succinate (eukaryal route)
Step 1 of 1: succinate dehydrogenase (EC 1.3.5.1). Genes: BDE40_0073 (A0A4R7LQP6), BDE40_0067 (A0A4V3EWF9)
  a quinone + succinate = fumarate + a quinol [RHEA:40523]

Sub-pathway: (S)-malate from fumarate
Step 1 of 1: fumarate hydratase (EC 4.2.1.2). Genes: fumC (BDE40_1316, A0A4R7LT47)
  (S)-malate = fumarate + H2O [RHEA:12460]

Not placed at a step:
Other members. Genes: BDE40_0066 (A0A4R7LMC2), BDE40_0315 (A0A4R7LS14)
